Protoporphyrin-IX biosynthesis in Halalkalibacter akibai JCM 9157

Class: Porphyrin-containing compound metabolism. Proteins placed by automatic annotation (unreviewed entries).

Sub-pathway: 5-aminolevulinate from L-glutamyl-tRNA(Glu)
Step 1 of 2: glutamyl-tRNA reductase (EC 1.2.1.70). Genes: hemA (JCM9157_2007, W4QUD8)
  (S)-4-amino-5-oxopentanoate + tRNA(Glu) + NADP(+) = L-glutamyl-tRNA(Glu) + NADPH + H(+) [RHEA:12344]
Step 2 of 2: glutamate-1-semialdehyde 2,1-aminomutase (EC 5.4.3.8). Genes: hemL (JCM9157_2014, W4QS78), hemL (JCM9157_4958, W4QZX8)
  (S)-4-amino-5-oxopentanoate = 5-aminolevulinate [RHEA:14265]

Sub-pathway: coproporphyrinogen-III from 5-aminolevulinate
Step 1 of 4: porphobilinogen synthase (EC 4.2.1.24). Genes: JCM9157_2013 (W4QS50)
  2 5-aminolevulinate = porphobilinogen + 2 H2O + H(+) [RHEA:24064]
Step 4 of 4: uroporphyrinogen decarboxylase (EC 4.1.1.37). Genes: hemE (JCM9157_2221, W4QSQ0)
  uroporphyrinogen III + 4 H(+) = coproporphyrinogen III + 4 CO2 [RHEA:19865]
